Glycolysis in Drosophila busckii

Class: Carbohydrate degradation. Proteins placed by automatic annotation (unreviewed entries).

Sub-pathway: D-glyceraldehyde 3-phosphate and glycerone phosphate from D-glucose
Step 1 of 4: hexokinase (EC 2.7.1.1); glucokinase (EC 2.7.1.2). Genes: Dbus_chr3Rg437 (A0A0M4F2K3)
  D-glucose + ATP = D-glucose 6-phosphate + ADP + H(+) [RHEA:17825]
  a D-hexose + ATP = a D-hexose 6-phosphate + ADP + H(+) [RHEA:22740]
  D-fructose + ATP = D-fructose 6-phosphate + ADP + H(+) [RHEA:16125]
Step 1 of 4: hexokinase (EC 2.7.1.1); glucokinase (EC 2.7.1.2); mannokinase (EC 2.7.1.7). Genes: Dbus_chr2Rg2179 (A0A0M4EWS0), Dbus_chrXg573 (A0A0M4EXX6), Dbus_chr3Rg436 (A0A0M5J1F5)
  D-glucose + ATP = D-glucose 6-phosphate + ADP + H(+) [RHEA:17825]
  a D-hexose + ATP = a D-hexose 6-phosphate + ADP + H(+) [RHEA:22740]
  D-fructose + ATP = D-fructose 6-phosphate + ADP + H(+) [RHEA:16125]
  D-mannose + ATP = D-mannose 6-phosphate + ADP + H(+) [RHEA:11028]
Step 2 of 4: glucose-6-phosphate isomerase (EC 5.3.1.9). Genes: pgi (Dbus_chr2Rg219, A0A0M4EB15)
  alpha-D-glucose 6-phosphate = beta-D-fructose 6-phosphate [RHEA:11816]
Step 3 of 4: 6-phosphofructokinase (EC 2.7.1.11). Genes: Dbus_chr2Rg1241 (A0A0M4EV32)
  beta-D-fructose 6-phosphate + ATP = beta-D-fructose 1,6-bisphosphate + ADP + H(+) [RHEA:16109]
Step 4 of 4: fructose-bisphosphate aldolase (EC 4.1.2.13). Genes: Dbus_chr3Rg441 (A0A0M4ED63), Dbus_chr3Rg447 (A0A0M4ENX9)
  beta-D-fructose 1,6-bisphosphate = D-glyceraldehyde 3-phosphate + dihydroxyacetone phosphate [RHEA:14729]

Sub-pathway: D-glyceraldehyde 3-phosphate from glycerone phosphate
Step 1 of 1: triose-phosphate isomerase (EC 5.3.1.1). Genes: Dbus_chr3Rg996 (A0A0M4EI44)
  D-glyceraldehyde 3-phosphate = dihydroxyacetone phosphate [RHEA:18585]

Sub-pathway: pyruvate from D-glyceraldehyde 3-phosphate
Step 1 of 5: glyceraldehyde-3-phosphate dehydrogenase (phosphorylating) (EC 1.2.1.12); glyceraldehyde-3-phosphate dehydrogenase (NAD(P)(+)) (phosphorylating) (EC 1.2.1.59). Genes: Dbus_chr2Rg2019 (A0A0M4EEE3), Dbus_chr2Rg2369 (A0A0M4EF25), Dbus_chr2Rg1521 (A0A0M4EKK6)
  D-glyceraldehyde 3-phosphate + phosphate + NAD(+) = (2R)-3-phospho-glyceroyl phosphate + NADH + H(+) [RHEA:10300]
Step 5 of 5: pyruvate kinase (EC 2.7.1.40). Genes: Dbus_chr2Rg1538 (A0A0M3QV83), Dbus_chr3Rg2335 (A0A0M4ES95), Dbus_chr3Rg2336 (A0A0M5J5E8)
  pyruvate + ATP = phosphoenolpyruvate + ADP + H(+) [RHEA:18157]

Not placed at a step:
Other members. Genes: Dbus_chr2Lg2111 (A0A0M4EBN0)
